Organism: Rhizobium chutanense. Proteins placed by automatic annotation (unreviewed entries).

Sub-pathway: L-histidine from 5-phospho-alpha-D-ribose 1-diphosphate
Step 1 of 9: ATP phosphoribosyltransferase (EC 2.4.2.17). Genes: hisG (CO666_23530, A0A2A6J795)
  1-(5-phospho-beta-D-ribosyl)-ATP + diphosphate = 5-phospho-alpha-D-ribose 1-diphosphate + ATP [RHEA:18473]
Step 2 of 9: phosphoribosyl-ATP diphosphatase (EC 3.6.1.31). Genes: hisE (CO666_02340, A0A2A6JJ14)
  1-(5-phospho-beta-D-ribosyl)-ATP + H2O = 1-(5-phospho-beta-D-ribosyl)-5'-AMP + diphosphate + H(+) [RHEA:22828]
Step 3 of 9: phosphoribosyl-AMP cyclohydrolase (EC 3.5.4.19); phosphoribosyl-ATP diphosphatase (EC 3.6.1.31). Genes: hisI (CO666_14140, A0A2A6JCR1)
  1-(5-phospho-beta-D-ribosyl)-5'-AMP + H2O = 1-(5-phospho-beta-D-ribosyl)-5-[(5-phospho-beta-D-ribosylamino)methylideneamino]imidazole-4-carboxamide [RHEA:20049]
  1-(5-phospho-beta-D-ribosyl)-ATP + H2O = 1-(5-phospho-beta-D-ribosyl)-5'-AMP + diphosphate + H(+) [RHEA:22828]
Step 4 of 9: 1-(5-phosphoribosyl)-5-[(5-phosphoribosylamino)methylideneamino]imidazole-4-carboxamide isomerase (EC 5.3.1.16). Genes: hisA (CO666_02350, A0A2A6JK82)
  1-(5-phospho-beta-D-ribosyl)-5-[(5-phospho-beta-D-ribosylamino)methylideneamino]imidazole-4-carboxamide = 5-[(5-phospho-1-deoxy-D-ribulos-1-ylimino)methylamino]-1-(5-phospho-beta-D-ribosyl)imidazole-4-carboxamide [RHEA:15469]
Step 5 of 9: imidazole glycerol-phosphate synthase (EC 4.3.2.10). Genes: hisF (CO666_02345, A0A2A6JJ80)
  5-[(5-phospho-1-deoxy-D-ribulos-1-ylimino)methylamino]-1-(5-phospho-beta-D-ribosyl)imidazole-4-carboxamide + L-glutamine = D-erythro-1-(imidazol-4-yl)glycerol 3-phosphate + 5-amino-1-(5-phospho-beta-D-ribosyl)imidazole-4-carboxamide + L-glutamate + H(+) [RHEA:24793]
Step 5 of 9: imidazole glycerol-phosphate synthase (EC 4.3.2.10); glutaminase (EC 3.5.1.2). Genes: hisH (CO666_02365, A0A2A6JKC2)
  5-[(5-phospho-1-deoxy-D-ribulos-1-ylimino)methylamino]-1-(5-phospho-beta-D-ribosyl)imidazole-4-carboxamide + L-glutamine = D-erythro-1-(imidazol-4-yl)glycerol 3-phosphate + 5-amino-1-(5-phospho-beta-D-ribosyl)imidazole-4-carboxamide + L-glutamate + H(+) [RHEA:24793]
  L-glutamine + H2O = L-glutamate + NH4(+) [RHEA:15889]
Step 6 of 9: imidazoleglycerol-phosphate dehydratase (EC 4.2.1.19). Genes: hisB (CO666_02375, A0A2A6JJR0)
  D-erythro-1-(imidazol-4-yl)glycerol 3-phosphate = 3-(imidazol-4-yl)-2-oxopropyl phosphate + H2O [RHEA:11040]
Step 7 of 9: histidinol-phosphate transaminase (EC 2.6.1.9). Genes: hisC (CO666_00315, A0A2A6JIG1), hisC (CO666_01610, A0A2A6JJ42)
  L-histidinol phosphate + 2-oxoglutarate = 3-(imidazol-4-yl)-2-oxopropyl phosphate + L-glutamate [RHEA:23744]
Step 8 of 9: histidinol-phosphatase (EC 3.1.3.15). Genes: hisN (CO666_17795, A0A2A6JAP3)
  L-histidinol phosphate + H2O = L-histidinol + phosphate [RHEA:14465]
Step 9 of 9: histidinol dehydrogenase (EC 1.1.1.23). Genes: hisD (CO666_17000, A0A2A6JBM8)
  L-histidinol + 2 NAD(+) + H2O = L-histidine + 2 NADH + 3 H(+) [RHEA:20641]

Not placed at a step:
Other members. Genes: hisZ (CO666_23535, A0A2A6J7D0)

Pathway: L-histidine biosynthesis (amino-acid biosynthesis) in Rhizobium chutanense.
